Organism: Paenirhodobacter populi. Proteins placed by automatic annotation (unreviewed entries).

Member: glycerol-3-phosphate dehydrogenase [NAD(P)(+)] (EC 1.1.1.94); glycerol-3-phosphate dehydrogenase (NAD(+)) (EC 1.1.1.8). Genes: gpsA (D2T33_17555, A0A443INJ5)
  sn-glycerol 3-phosphate + NAD(+) = dihydroxyacetone phosphate + NADH + H(+) [RHEA:11092]
  sn-glycerol 3-phosphate + NADP(+) = dihydroxyacetone phosphate + NADPH + H(+) [RHEA:11096]

Pathway: glycerophospholipid metabolism (membrane lipid metabolism) in Paenirhodobacter populi.
